Target: Ahnak
Organism: Mus musculus (translated from human by orthology)
Identifier: E9Q616

Regulation collected from pathway and interaction resources:
- Phosphorylation at Thr159 by Prkaca [KEA; PMID 17564427]; Aurkb [PhosphoSite]
- Phosphorylation at Ser217 by Mapk1 [SIGNOR; PMID 22028470]
- Phosphorylation at Thr695 by Mapk1 [SIGNOR; PMID 22028470]
- Phosphorylation at Ser4879 by Mapk1 [SIGNOR; PMID 22028470]
- Phosphorylation at Ser4890 by Mapk1 [SIGNOR; PMID 22028470]
- Phosphorylation at Ser5536 by Cdk1 [HPRD, PhosphoSite, phosphoELM]
- Phosphorylation at Ser5555 by Pdk1 [HPRD, PhosphoSite, phosphoELM]
- Phosphorylation at Thr5567 by Mapk1 [SIGNOR; PMID 22028470]